3-phenylpropanoate degradation in Klebsiella indica

Class: Aromatic compound metabolism. Proteins placed by automatic annotation (unreviewed entries).

Member: 2-oxopent-4-enoate hydratase (EC 4.2.1.80). Genes: mhpD (FE839_02360, A0A5R9LN70)
  (S)-4-hydroxy-2-oxopentanoate = (2Z)-2-hydroxypenta-2,4-dienoate + H2O [RHEA:22580]
Member: 4-hydroxy-2-oxovalerate aldolase (EC 4.1.3.39). Genes: dmpG (FE839_02370, A0A5R9LNX8)
  (S)-4-hydroxy-2-oxopentanoate = acetaldehyde + pyruvate [RHEA:22624]
Member: acetaldehyde dehydrogenase (acetylating) (EC 1.2.1.10). Genes: mhpF (FE839_02365, A0A5R9LN80)
  acetaldehyde + NAD(+) + CoA = acetyl-CoA + NADH + H(+) [RHEA:23288]
Member: 3-(3-hydroxy-phenyl)propanoic acid hydroxylase (EC 1.14.13.127). Genes: mhpA (FE839_02345, A0A5R9LNG1)
  3-(3-hydroxyphenyl)propanoate + NADH + O2 + H(+) = 3-(2,3-dihydroxyphenyl)propanoate + NAD(+) + H2O [RHEA:24785]
  (2E)-3-(3-hydroxyphenyl)prop-2-enoate + NADH + O2 + H(+) = (2E)-3-(2,3-dihydroxyphenyl)prop-2-enoate + NAD(+) + H2O [RHEA:27846]
Member: 3-carboxyethylcatechol 2,3-dioxygenase (EC 1.13.11.16). Genes: mhpB (FE839_02350, A0A5R9LQS3)
  (2E)-3-(2,3-dihydroxyphenyl)prop-2-enoate + O2 = (2Z,4E,7E)-2-hydroxy-6-oxonona-2,4,7-trienedioate + H(+) [RHEA:25054]
  3-(2,3-dihydroxyphenyl)propanoate + O2 = (2Z,4E)-2-hydroxy-6-oxonona-2,4-dienedioate + H(+) [RHEA:23840]
Member: 2-hydroxy-6-oxonona-2,4-dienedioate hydrolase (EC 3.7.1.14). Genes: mhpC (FE839_02355, A0A5R9LR01)
  (2Z,4E,7E)-2-hydroxy-6-oxonona-2,4,7-trienedioate + H2O = (2Z)-2-hydroxypenta-2,4-dienoate + fumarate + H(+) [RHEA:34191]
  (2Z,4E)-2-hydroxy-6-oxonona-2,4-dienedioate + H2O = (2Z)-2-hydroxypenta-2,4-dienoate + succinate + H(+) [RHEA:34187]
